Phosphatidylinositol signaling pathway in Muntiacus muntjak

Class: Signal transduction. Proteins placed by automatic annotation (unreviewed entries).

Member. Genes: FD754_005577 (A0A5N3WI30)
  1D-myo-inositol 1,3,4-trisphosphate + H2O = 1D-myo-inositol 1,3-bisphosphate + phosphate [RHEA:43392]
  1D-myo-inositol 3,4-bisphosphate + H2O = 1D-myo-inositol 3-phosphate + phosphate [RHEA:43388]
